UDP-N-acetyl-alpha-D-glucosamine biosynthesis in Lancefieldella parvula DSM 20469

Class: Nucleotide-sugar biosynthesis. Proteins placed by automatic annotation (unreviewed entries).

Sub-pathway: UDP-N-acetyl-alpha-D-glucosamine from N-acetyl-alpha-D-glucosamine 1-phosphate
Step 1 of 1: UDP-N-acetylglucosamine diphosphorylase (EC 2.7.7.23); glucosamine-1-phosphate N-acetyltransferase (EC 2.3.1.157). Genes: glmU (Apar_0343, C8W9I6)
  N-acetyl-alpha-D-glucosamine 1-phosphate + UTP + H(+) = UDP-N-acetyl-alpha-D-glucosamine + diphosphate [RHEA:13509]
  alpha-D-glucosamine 1-phosphate + acetyl-CoA = N-acetyl-alpha-D-glucosamine 1-phosphate + CoA + H(+) [RHEA:13725]
